Gut microbiome atlas model msp_1819: genome-scale metabolic model of unclassified Lachnospiraceae (metagenomic species pangenome msp_1819)
An automatically built model of a metagenomic species pangenome from the Human Gut Microbiome Atlas. It has no gene rules.

The model has 1551 reactions, 1497 metabolites and 0 genes. Metabolites by compartment: cytosol 1349, boundary 147, extracellularC 1.
The model file names no subsystems; reactions are grouped by the subsystem or pathway that their identifiers have in BiGG, VMH, KEGG or MetaCyc, so a group may be only a fragment of its pathway.

Subsystems (reactions, genes):
- Reactions with no subsystem: 443, 0
- Transport: 158, 0
- Exchange and demand reactions: 138, 0
- Purine metabolism: 60, 0
- Porphyrin and chlorophyll metabolism: 42, 0
- Pyrimidine metabolism: 40, 0
- Fatty acid biosynthesis: 40, 0
- Cysteine and methionine metabolism: 32, 0
- Amino sugar and nucleotide sugar metabolism: 21, 0
- Starch and sucrose metabolism: 21, 0
- Glycolysis / Gluconeogenesis: 20, 0
- Nicotinate and nicotinamide metabolism: 19, 0
- Galactose metabolism: 19, 0
- Alanine, aspartate and glutamate metabolism: 18, 0
- Phenylalanine, tyrosine and tryptophan biosynthesis: 18, 0
- Glycine, serine and threonine metabolism: 17, 0
- Aminoacyl-tRNA biosynthesis: 17, 0
- Arginine and proline metabolism: 16, 0
- Terpenoid backbone biosynthesis: 16, 0
- Lysine biosynthesis: 14, 0
- One carbon pool by folate: 14, 0
- Folate biosynthesis: 13, 0
- Pyruvate metabolism: 12, 0
- Pentose phosphate pathway: 12, 0
- Pantothenate and CoA biosynthesis: 11, 0
- Glycerolipid metabolism: 11, 0
- Butanoate metabolism: 11, 0
- Riboflavin metabolism: 10, 0
- Glyoxylate and dicarboxylate metabolism: 10, 0
- Thiamine metabolism: 10, 0
- Valine, leucine and isoleucine biosynthesis: 10, 0
- Histidine metabolism: 10, 0
- Fructose and mannose metabolism: 9, 0
- Peptidoglycan biosynthesis: 9, 0
- Phenylalanine metabolism: 8, 0
- Glycerophospholipid metabolism: 8, 0
- Drug metabolism - other enzymes: 8, 0
- Vitamin B6 metabolism: 7, 0
- Citrate cycle (TCA cycle): 7, 0
- Benzoate degradation: 7, 0
- Tyrosine metabolism: 7, 0
- Nitrogen metabolism: 6, 0
- Streptomycin biosynthesis: 6, 0
- Ubiquinone and other terpenoid-quinone biosynthesis: 6, 0
- Propanoate metabolism: 6, 0
- Valine, leucine and isoleucine degradation: 6, 0
- Selenocompound metabolism: 6, 0
- Biosynthesis of unsaturated fatty acids: 6, 0
- Fatty Acid Degradation: 5, 0
- Pentose and glucuronate interconversions: 5, 0
- Lysine degradation: 5, 0
- Cyanoamino acid metabolism: 5, 0
- D-Glutamine and D-glutamate metabolism: 4, 0
- Glutathione metabolism: 4, 0
- D-Alanine metabolism: 4, 0
- Methane metabolism: 4, 0
- Tryptophan metabolism: 4, 0
- Primary bile acid biosynthesis: 4, 0
- Sphingolipid metabolism: 4, 0
- beta-Alanine metabolism: 3, 0
- D-Arginine and D-ornithine metabolism: 3, 0
- Lipopolysaccharide biosynthesis: 3, 0
- Chloroalkane and chloroalkene degradation: 3, 0
- alpha-Linolenic acid metabolism: 3, 0
- Taurine and hypotaurine metabolism: 2, 0
- Synthesis and degradation of ketone bodies: 2, 0
- Sulfur metabolism: 2, 0
- Phosphonate and phosphinate metabolism: 2, 0
- Carbon fixation in photosynthetic organisms: 2, 0
- Biotin metabolism: 2, 0
- Fatty acid elongation: 2, 0
- Inositol phosphate metabolism: 2, 0
- Aminobenzoate degradation: 2, 0
- L-idonate degradation: 2, 0
- Ascorbate and aldarate metabolism: 2, 0
- enterobacterial common antigen biosynthesis: 2, 0
- Steroid hormone biosynthesis: 2, 0
- Phenylpropanoid biosynthesis: 2, 0
- Styrene degradation: 2, 0
- Butirosin and neomycin biosynthesis: 2, 0
- Limonene and pinene degradation: 2, 0
- adenosylcobalamin biosynthesis II (aerobic): 2, 0
- Ether lipid metabolism: 2, 0
- superpathway of fatty acid biosynthesis II (plant): 2, 0
- (aminomethyl)phosphonate degradation: 1, 0
- pyruvate fermentation to acetate and lactate I: 1, 0
- superoxide radicals degradation: 1, 0
- glucose and glucose-1-phosphate degradation: 1, 0
- superpathway of chorismate metabolism: 1, 0
- S-methyl-5-thio-alpha-D-ribose 1-phosphate degradation II: 1, 0
- guaiacol biosynthesis: 1, 0
- Toluene degradation: 1, 0
- succinoglycan biosynthesis: 1, 0
- sedoheptulose bisphosphate bypass: 1, 0
- L-lysine biosynthesis I: 1, 0
- glycocholate metabolism (bacteria): 1, 0
- methylglyoxal degradation VI: 1, 0
- superpathway of seleno-compound metabolism: 1, 0
- Caprolactam degradation: 1, 0
- lactose degradation II: 1, 0
- Chlorocyclohexane and chlorobenzene degradation: 1, 0
- poly(ribitol phosphate) wall teichoic acid biosynthesis I (B. subtilis): 1, 0
- Xylene degradation: 1, 0
- Biosynthesis of ansamycins: 1, 0
- long-chain fatty acid activation: 1, 0
- N-Glycan biosynthesis: 1, 0
- S-adenosyl-L-methionine cycle I: 1, 0
- Glycosphingolipid biosynthesis - ganglio series: 1, 0
- Penicillin and cephalosporin biosynthesis: 1, 0
- UREA CYCLE: 1, 0
- vancomycin resistance I: 1, 0
- superpathway of phospholipid biosynthesis I (bacteria): 1, 0
- Retinol metabolism: 1, 0
- sulfide oxidation III (persulfide dioxygenase): 1, 0
- ketogluconate metabolism: 1, 0
- ATP biosynthesis: 1, 0
- L-leucine degradation I: 1, 0

Biomass reaction Biomass_Bacteria: 54.613 H2O + 59.98 ATP + 0.001787 NAD + 4.5e-05 NADH + 0.000335 NADPH + 0.000112 NADP + 0.000168 CoA + 0.01128 NH3 + 0.000223 FAD + 0.000223 Pyridoxal phosphate + 0.000223 S-Adenosyl-L-methionine + 0.000279 Acetyl-CoA + 0.2557 L-Glutamate + 0.000223 Heme + 0.003008 Mn2+ + 0.5953 Glycine + 0.003008 Zn2+ + 0.4991 L-Alanine + 0.2091 GTP + 0.3334 L-Lysine + 0.2342 L-Aspartate + 0.000223 GSH + 0.00376 Sulfate + 0.2874 L-Arginine + 0.1298 CTP + 0.2557 L-Glutamine + 0.2097 L-Serine + 0.000223 TPP + 0.003008 Cu2+ + 0.1493 L-Methionine + 0.1401 UTP + 0.004512 Ca2+ + 0.05523 L-Tryptophan + 0.18 L-Phenylalanine + 0.134 L-Tyrosine + 3.1e-05 Malonyl-CoA + 9.8e-05 Succinyl-CoA + 0.08899 L-Cysteine + 0.000223 Tetrahydrofolate + 0.004512 Cl- + 0.4378 L-Leucine + 0.02481 dATP + 0.03327 Putrescine + 0.0921 L-Histidine + 0.000223 5-10-Methylenetetrahydrofolate + 0.2148 L-Proline + 0.2342 L-Asparagine + 0.003008 Co2+ + 0.4119 L-Valine + 0.2465 L-Threonine + 0.000223 10-Formyltetrahydrofolate + 0.000223 Chorismate + 0.000223 Riboflavin + 0.02561 dGTP + 0.007519 Mg + 0.006744 Spermidine + 0.2823 L-Isoleucine + 0.000223 5-Methyltetrahydrofolate + 0.02561 dCTP + 0.02481 TTP + 0.000223 Siroheme + 5.5e-05 Bactoprenyl diphosphate + 0.006767 Fe2+ + 0.006767 fe3 + 0.001345 two linked disacharide tripeptide murein units (uncrosslinked, middle of chain) + 0.000605 two disacharide linked murein units, tripeptide crosslinked tetrapeptide (A2pm->D-ala) (middle of chain) + 0.005381 two linked disacharide tetrapeptide murein units (uncrosslinked, middle of chain) + 0.005448 two disacharide linked murein units, tetrapeptide corsslinked tetrapeptide (A2pm->D-ala) (middle of chain) + 0.000673 three disacharide linked murein units (tetrapeptide crosslinked tetrapeptide (A2pm->D-ala) & tetrapeptide corsslinked tetrapeptide (A2pm->D-ala)) (middle of chain) => 59.81 ADP + 58.8062 Phosphate + 0.7498 PPi + 59.81 H+ + Biomass